Neisseria meningitidis M24730

Carbohydrate-active enzymes of this genome, by CAZy family (locus or protein name [GenBank protein]).
Taxonomy ID: 487
Lineage: cellular organisms; Bacteria; Pseudomonadati; Pseudomonadota; Betaproteobacteria; Neisseriales; Neisseriaceae; Neisseria
Glycoside Hydrolases (GH) in 9 proteins; GlycosylTransferases (GT) in 22 proteins; Carbohydrate Esterases (CE) in 1 proteins; Carbohydrate-Binding Modules (CBM) in 3 proteins

GH3 (1): A6L61_02895 [ANX46183.1]
GH23 (2): A6L61_06695 [ANX46826.1]; A6L61_09445 [ANX47288.1]
GH23+CBM50+CBM50 (1): A6L61_10310 [ANX47438.1]
GH65 (1): A6L61_07395 [ANX46946.1]
GH102 (1): A6L61_05360 [ANX46608.1]
GH103 (1): A6L61_10390 [ANX47454.1]
GH108 (1): A6L61_00195 [ANX45721.1]
GHnc (1): A6L61_03995 [ANX46371.1]
GT2 (3): A6L61_06805 [ANX46846.1]; A6L61_10655 [ANX47497.1]; A6L61_08175 [ANX47086.1]
GT4 (4): A6L61_01270 (fragment) [ANX47621.1]; A6L61_04255 [ANX47669.1]; A6L61_08170 [ANX47085.1]; A6L61_03275 (fragment) [ANX46247.1]
GT4+GT97 (1): A6L61_05090 [ANX46564.1]
GT9 (2): A6L61_05530 [ANX46634.1]; A6L61_09105 [ANX47231.1]
GT19 (1): A6L61_04395 [ANX46439.1]
GT25 (2): A6L61_06820 [ANX46849.1]; A6L61_06810 [ANX46847.1]
GT28 (1): A6L61_07585 [ANX46979.1]
GT30 (1): A6L61_05430 [ANX46618.1]
GT51 (2): A6L61_07230 [ANX46918.1]; A6L61_03200 [ANX46234.1]
GT52 (1): A6L61_00735 [ANX45810.1]
GT104 (1): A6L61_00650 [ANX45797.1]
GT107+GT107 (1): A6L61_05040 (fragment) [ANX47676.1]
GT119 (1): A6L61_07580 [ANX47711.1]
CE11 (1): A6L61_05410 [ANX46615.1]
CBM50 (1): A6L61_04880 [ANX46525.1]
CBM50+CBM50 (1): A6L61_09325 [ANX47268.1]